NAD(+) biosynthesis in Afipia felis

Class: Cofactor biosynthesis. Proteins placed by automatic annotation (unreviewed entries).

Sub-pathway: iminoaspartate from L-aspartate (oxidase route)
Step 1 of 1: L-aspartate oxidase (EC 1.4.3.16). Genes: nadB (BN961_02308, A0A090N7N0)
  L-aspartate + O2 = iminosuccinate + H2O2 [RHEA:25876]

Sub-pathway: nicotinate D-ribonucleotide from nicotinate
Step 1 of 1: nicotinate phosphoribosyltransferase (EC 6.3.4.21). Genes: pncB (BN961_01128, A0A090MN71)
  5-phospho-alpha-D-ribose 1-diphosphate + nicotinate + ATP + H2O = nicotinate beta-D-ribonucleotide + ADP + phosphate + diphosphate [RHEA:36163]

Sub-pathway: quinolinate from iminoaspartate
Step 1 of 1: quinolinate synthase (EC 2.5.1.72). Genes: nadA (BN961_02306, A0A090MNF8)
  iminosuccinate + dihydroxyacetone phosphate = quinolinate + phosphate + 2 H2O + H(+) [RHEA:25888]

Sub-pathway: nicotinate D-ribonucleotide from quinolinate
Step 1 of 1: nicotinate-nucleotide diphosphorylase (carboxylating) (EC 2.4.2.19). Genes: nadC (BN961_02309, A0A090MTI9)
  nicotinate beta-D-ribonucleotide + CO2 + diphosphate = quinolinate + 5-phospho-alpha-D-ribose 1-diphosphate + 2 H(+) [RHEA:12733]

Sub-pathway: deamido-NAD(+) from nicotinate D-ribonucleotide
Step 1 of 1: nicotinate-nucleotide adenylyltransferase (EC 2.7.7.18). Genes: nadD (BN961_03171, A0A090MQT9)
  nicotinate beta-D-ribonucleotide + ATP + H(+) = deamido-NAD(+) + diphosphate [RHEA:22860]

Sub-pathway: NAD(+) from deamido-NAD(+) (L-Gln route)
Step 1 of 1: NAD(+) synthase (glutamine-hydrolyzing) (EC 6.3.5.1). Genes: nadE (BN961_01794, A0A090MS30)
  deamido-NAD(+) + L-glutamine + ATP + H2O = L-glutamate + AMP + diphosphate + NAD(+) + H(+) [RHEA:24384]
